Chromatin organisation > nucleosome remodeling > ISWI chromatin remodeling complexes > ISWI-CRA complex > component ARID5
Avicennia marina, MapMan bin assignment (PLAZA 5.0)

Identifier: 12.4.2.3.2
Parent bin: Chromatin organisation > nucleosome remodeling > ISWI chromatin remodeling complexes > ISWI-CRA complex

Genes assigned to this bin (2):
- MSTRG.22522
- MSTRG.10917
